# Protein homeostasis > ubiquitin-proteasome system > 26S proteasome > 20S core particle > beta-type components > component beta type-5

Organism: Oropetium thomaeum
Source: MapMan bin assignment (PLAZA 5.0)

Genes assigned to this bin (2):
- Ot_Chr1_g19922
- Ot_Chr9_g14560

Identifier: 19.2.5.1.2.5
Parent bin: Protein homeostasis > ubiquitin-proteasome system > 26S proteasome > 20S core particle > beta-type components
